Regulon: F511_28771 targets
Species: Dorcoceras hygrometricum
Database: PlantRegMap
Method: promoter motif matches that lie in conserved elements or pass the FunTFBS conservation filter

Targets with a functional binding site (FunTFBS) (14):
F511_03801, F511_05413, F511_06518, F511_11681, F511_12506, F511_14804, F511_15680, F511_24366, F511_32693, F511_33166, F511_35319, F511_36283, F511_36810, F511_39858

Targets with a motif in a conserved element (77):
F511_00275, F511_00944, F511_01910, F511_02996, F511_03049, F511_03171, F511_03615, F511_03851, F511_04046, F511_04348, F511_04682, F511_05378, F511_06271, F511_06752, F511_06954, F511_07008, F511_07836, F511_08696, F511_09468, F511_09735, F511_10406, F511_10655, F511_11350, F511_13150, F511_13691,
F511_13797, F511_13825, F511_14123, F511_14194, F511_14240, F511_14242, F511_14840, F511_15895, F511_16137, F511_16765, F511_16849, F511_17531, F511_17962, F511_18171, F511_18410, F511_19454, F511_20538, F511_21425, F511_21429, F511_21515, F511_22040, F511_23143, F511_24513, F511_24691, F511_24856,
F511_25355, F511_25418, F511_25622, F511_25841, F511_26878, F511_27623, F511_29565, F511_29659, F511_30103, F511_31800, F511_32924, F511_33334, F511_33728, F511_34227, F511_34513, F511_34662, F511_34907, F511_35149, F511_37630, F511_38880, F511_40683, F511_40781, F511_41166, F511_41802, F511_42054,
F511_42303, F511_42335
